Organism: Pseudomonas saponiphila. Proteins placed by automatic annotation (unreviewed entries).

Sub-pathway: ppGpp from GDP
Step 1 of 1: guanosine-3',5'-bis(diphosphate) 3'-diphosphatase (EC 3.1.7.2). Genes: SAMN05216178_4539 (A0A1H4UPY8)
  guanosine 3',5'-bis(diphosphate) + H2O = GDP + diphosphate + H(+) [RHEA:14253]

Pathway: ppGpp biosynthesis (purine metabolism) in Pseudomonas saponiphila.
